Pathway: Sphingolipid metabolism - Protaetiibacter intestinalis
KEGG pathway lyd00600
Organism: Protaetiibacter intestinalis (Prokaryotes > Bacteria > Actinomycetota > Protaetiibacter)
Projected from a reference pathway through KEGG orthologs, so not all of it need apply to this organism.
Class: Metabolism > Lipid metabolism

[Reactions]
* Sphingosine 1-phosphate => Ethanolamine phosphate. Sphingosine 1-phosphate <=> Ethanolamine phosphate + Hexadecenal (R06516, EC 4.1.2.27). Catalysed by sphinganine-1-phosphate aldolase: D7I47_01705.
* Sphinganine 1-phosphate => Ethanolamine phosphate. Sphinganine 1-phosphate <=> Ethanolamine phosphate + Hexadecanal (R02464, EC 4.1.2.27). Catalysed by sphinganine-1-phosphate aldolase: D7I47_01705.
* Digalactosylceramide => Galactosylceramide. Digalactosylceramide + H2O <=> Galactosylceramide + D-Galactose (R04019, EC 3.2.1.22). Catalysed by alpha-galactosidase: D7I47_04770; alpha-galactosidase: D7I47_09005.
* Lactosylceramide => Glucosylceramide. Lactosylceramide + H2O <=> Glucosylceramide + D-Galactose (R03355, EC 3.2.1.23). Catalysed by beta-galactosidase: D7I47_04945, D7I47_14015.
* alpha-D-Galactosyl-(1->4)-beta-D-galactosyl-(1->4)-beta-D-glucosyl-(1<->1)-ceramide => Lactosylceramide. alpha-D-Galactosyl-(1->4)-beta-D-galactosyl-(1->4)-beta-D-glucosyl-(1<->1)-ceramide + H2O <=> D-Galactose + Lactosylceramide (R03618, EC 3.2.1.22). Catalysed by alpha-galactosidase: D7I47_04770; alpha-galactosidase: D7I47_09005.
